Two-component system - Corynebacterium hesseae
KEGG pathway ches02020
Organism: Corynebacterium hesseae (Prokaryotes > Bacteria > Actinomycetota > Corynebacterium)
Genes are placed on KEGG's reference pathway by orthology. The organism may not use every step.
Only part of this genome's gene assignments is listed here.
Class: Environmental Information Processing > Signal transduction

Two-component signal transduction systems enable bacteria to sense, respond, and adapt to changes in their environment or in their intracellular state. Each two-component system consists of a sensor protein-histidine kinase (HK) and a response regulator (RR). In the prototypical two-component pathway, the sensor HK phosphorylates its own conserved His residue in response to a signal(s) in the environment. Subsequently, the phosphoryl group of HK is transferred onto a specific Asp residue on the RR. The activated RR can then effect changes in cellular physiology, often by regulating gene expression. Two-component pathways thus often enable cells to sense and respond to stimuli by inducing changes in transcription.

## Interactions and regulation (reference wiring, genes placed by orthology)
- Key: -> activation, -| inhibition, => induced expression, =| repressed expression, --- binding, -+- dissociation, ..> indirect effect, -/- lost interaction, ... state change.
- mtrB -> mtrA (phosphorylation)
- mtrA => dnaA

## Genes
- R3O64_02895: acetyl-CoA C-acyltransferase [K00626; EC 2.3.1.9]
- R3O64_04495: acetyl-CoA C-acyltransferase [K00626; EC 2.3.1.9]
- kdpA (R3O64_12485): potassium-transporting ATPase potassium-binding subunit [K01546]
- kdpB (R3O64_12480): potassium-transporting ATPase ATP-binding subunit [K01547; EC 7.2.2.6]
- wecB (R3O64_09275): UDP-N-acetylglucosamine 2-epimerase (non-hydrolysing) [K01791; EC 5.1.3.14]
- pstS (R3O64_10790): phosphate transport system substrate-binding protein [K02040]
- dnaA (R3O64_00005): chromosomal replication initiator protein [K02313]
- mtrB (R3O64_03405): two-component system, OmpR family, sensor histidine kinase MtrB [K07654; EC 2.7.13.3]
- mtrA (R3O64_03400): two-component system, OmpR family, response regulator MtrA [K07670]
- R3O64_06865: sensor histidine kinase [K07778; EC 2.7.13.3]
- R3O64_08695: FtsX-like permease family protein [K09813]
- glxR (R3O64_01050): CRP/FNR family transcriptional regulator, cyclic AMP receptor protein [K10914]
